Transport, Outer Membrane Porin in Actinophytocola xinjiangensis CGMCC 4 4663
Subsystem of EMBL GEMs Actinophytocola xinjiangensis CGMCC 4 4663, a genome-scale metabolic model of Actinophytocola xinjiangensis CGMCC 4 4663. It holds 45 reactions and 1 gene.
The model file names no subsystems; reactions are grouped by the subsystem or pathway that their identifiers have in BiGG, VMH, KEGG or MetaCyc, so a group may be only a fragment of its pathway.

1. AMP transport via diffusion (extracellular to periplasm)
   AMP [extracellular space] <=> AMP [periplasm]

2. L-arginine transport via diffusion (extracellular to periplasm)
   L-Arginine [extracellular space] <=> L-Arginine [periplasm]

3. Arsenite transport via diffusion (extracellular to periplasm)
   Arsenite [extracellular space] <=> Arsenite [periplasm]

4. Butanesulfonate transport via diffusion (extracellular to periplasm)
   Butanesulfonate [extracellular space] <=> Butanesulfonate [periplasm]

5. Calcium (Ca+2) transport via diffusion (extracellular to periplasm), EC 3.6.3.8
   Calcium [extracellular space] <=> Calcium [periplasm]

6. CMP transport via diffusion (extracellular to periplasm)
   CMP [extracellular space] <=> CMP [periplasm]

7. L-carnitine transport via diffusion (extracellular to periplasm)
   L-Carnitine [extracellular space] <=> L-Carnitine [periplasm]

8. L-cysteine transport via diffusion (extracellular to periplasm)
   L-Cysteine [extracellular space] <=> L-Cysteine [periplasm]

9. D-Alanine transport via diffusion (extracellular to periplasm)
   D-Alanine [extracellular space] <=> D-Alanine [periplasm]

10. DAMP transport via diffusion (extracellular to periplasm)
   DAMP [extracellular space] <=> DAMP [periplasm]

11. D-arabinose transport via diffusion (extracellular to periplasm)
   D Arabinose [extracellular space] <=> D Arabinose [periplasm]
   Genes: WP_075132039.1

12. Decanoate transport via diffusion (extracellular to periplasm)
   Decanoate (n-C10:0) [extracellular space] <=> Decanoate (n-C10:0) [periplasm]

13. DCMP transport via diffusion (extracellular to periplasm)
   DCMP [extracellular space] <=> DCMP [periplasm]

14. DGMP transport via diffusion (extracellular to periplasm)
   DGMP [extracellular space] <=> DGMP [periplasm]

15. Deoxyguanosine transport via diffusion (extracellular to periplasm)
   Deoxyguanosine [extracellular space] <=> Deoxyguanosine [periplasm]

16. DTMP transport via diffusion (extracellular to periplasm)
   DTMP [extracellular space] <=> DTMP [periplasm]

17. Ethanesulfonate transport via diffusion (extracellular to periplasm)
   Ethanesulfonate [extracellular space] <=> Ethanesulfonate [periplasm]

18. Iron (II) transport via diffusion (extracellular to periplasm)
   Fe2+ [extracellular space] <=> Fe2+ [periplasm]

19. L-glutamine transport via diffusion (extracellular to periplasm)
   L-Glutamine [extracellular space] <=> L-Glutamine [periplasm]

20. L-glutamate transport via diffusion (extracellular to periplasm)
   L-Glutamate [extracellular space] <=> L-Glutamate [periplasm]

21. Glycine betaine transport via diffusion (extracellular to periplasm)
   Glycine betaine [extracellular space] <=> Glycine betaine [periplasm]

22. GMP transport via diffusion (extracellular to periplasm)
   GMP [extracellular space] <=> GMP [periplasm]

23. Guanosine transport via diffusion (extracellular to periplasm)
   Guanosine [extracellular space] <=> Guanosine [periplasm]

24. H2O transport via diffusion (extracellular to periplasm)
   H2O [extracellular space] <=> H2O [periplasm]
   Genes: none (spontaneous)

25. IMP transport via diffusion (extracellular to periplasm)
   IMP [extracellular space] <=> IMP [periplasm]

26. Inositol transport via diffusion (extracellular to periplasm)
   Myo-Inositol [extracellular space] <=> Myo-Inositol [periplasm]

27. Isethionate transport via diffusion (extracellular to periplasm)
   Isethionic acid [extracellular space] <=> Isethionic acid [periplasm]

28. Lactose transport via diffusion (extracellular to periplasm)
   Lactose [extracellular space] <=> Lactose [periplasm]

29. L-leucine transport via diffusion (extracellular to periplasm)
   L-Leucine [extracellular space] <=> L-Leucine [periplasm]

30. Magnesium (Mg+2) transport via diffusion (extracellular to periplasm)
   Magnesium [extracellular space] <=> Magnesium [periplasm]

31. Manganese (Mn+2) transport via diffusion (extracellular to periplasm)
   Mn2+ [extracellular space] <=> Mn2+ [periplasm]

32. Ammonia transport via diffusion (extracellular to periplasm)
   Ammonium [extracellular space] <=> Ammonium [periplasm]
   Genes: none (spontaneous)

33. Octanoate transport via diffusion (extracellular to periplasm)
   Octanoate (n-C8:0) [extracellular space] <=> Octanoate (n-C8:0) [periplasm]

34. L-Prolinylglycine transport via diffusion (extracellular to periplasm)
   L-Prolinylglycine [extracellular space] <=> L-Prolinylglycine [periplasm]

35. Putrescine transport via diffusion (extracellular to periplasm)
   Putrescine [extracellular space] <=> Putrescine [periplasm]

36. Ribose transport via diffusion (extracellular to periplasm)
   D-Ribose [extracellular space] <=> D-Ribose [periplasm]

37. L-serine transport via diffusion (extracellular to periplasm)
   L-Serine [extracellular space] <=> L-Serine [periplasm]

38. Shikimate transport via diffusion (extracellular to periplasm)
   Shikimate [extracellular space] <=> Shikimate [periplasm]

39. Sulfoaceate transport via diffusion (extracellular to periplasm)
   Sulfoacetate [extracellular space] <=> Sulfoacetate [periplasm]

40. D-tartrate transport via diffusion (extracellular to periplasm)
   D-tartrate [extracellular space] <=> D-tartrate [periplasm]

41. Thymidine transport via diffusion (extracellular to periplasm)
   Thymidine [extracellular space] <=> Thymidine [periplasm]

42. UMP transport via diffusion (extracellular to periplasm)
   UMP [extracellular space] <=> UMP [periplasm]

43. XMP transport via diffusion (extracellular to periplasm)
   Xanthosine 5'-phosphate [extracellular space] <=> Xanthosine 5'-phosphate [periplasm]

44. Xanthosine transport via diffusion (extracellular to periplasm)
   Xanthosine [extracellular space] <=> Xanthosine [periplasm]

45. L-xylulose transport via diffusion (extracellular to periplasm)
   L-Xylulose [extracellular space] <=> L-Xylulose [periplasm]